FAM72A
Organism: Homo sapiens
Evidence: text mining, prediction, high-throughput screens or automatic expansion of pathway diagrams; not curated as such by hand
Identifier: Q5TYM5
Protein name: Protein FAM72A

Text-mined or predicted regulation:
1. Transcription factors without a cited paper, each regulates transcription of FAM72A: FOS, FOXP1, PRDM14 [PAZAR, DoRothEA confidence D]

Intercellular roles and location: intracellular